Benzoate degradation - Niabella yanshanensis
KEGG pathway nyn00362
Organism: Niabella yanshanensis (Prokaryotes > Bacteria > Bacteroidota > Niabella)
Derived from the reference map by orthology, which does not show that the pathway is active here.
Class: Metabolism > Xenobiotics biodegradation and metabolism

Reactions
  Catechol => 2-Hydroxymuconate semialdehyde. Catechol + Oxygen <=> 2-Hydroxymuconate semialdehyde (R00816, EC 1.13.11.2). Catalysed by catechol 2,3-dioxygenase: U0035_21585.
  3-Oxoadipyl-CoA => Succinyl-CoA + Acetyl-CoA. Succinyl-CoA + Acetyl-CoA <=> CoA + 3-Oxoadipyl-CoA (R00829, EC 2.3.1.16). Catalysed by acetyl-CoA acyltransferase: U0035_16355.
  3,4-Dihydroxybenzoate => 3-Carboxy-cis,cis-muconate. 3,4-Dihydroxybenzoate + Oxygen <=> 3-Carboxy-cis,cis-muconate (R01631, EC 1.13.11.3). Catalysed by protocatechuate 3,4-dioxygenase, alpha subunit: U0035_02805.
  3-Hydroxypimeloyl-CoA => 3-Oxopimeloyl-CoA. 3-Hydroxypimeloyl-CoA + NAD+ <=> 3-Oxopimeloyl-CoA + NADH + H+ (R05305, EC 1.1.1.35). Catalysed by 3-hydroxyacyl-CoA dehydrogenase: U0035_08375.
  3-Oxopimeloyl-CoA => Glutaryl-CoA. 3-Oxopimeloyl-CoA + CoA <=> Glutaryl-CoA + Acetyl-CoA (R05586, EC 2.3.1.16). Catalysed by acetyl-CoA acyltransferase: U0035_16355.
  Glutaryl-CoA => Crotonoyl-CoA. Glutaryl-CoA + Electron-transferring flavoprotein <=> Crotonoyl-CoA + Reduced electron-transferring flavoprotein + CO2 (R02488, EC 1.3.8.6). Catalysed by glutaryl-CoA dehydrogenase: U0035_19785.
  (S)-3-Hydroxybutanoyl-CoA => Acetoacetyl-CoA. (S)-3-Hydroxybutanoyl-CoA + NADP+ <=> Acetoacetyl-CoA + NADPH + H+ (R01976, EC 1.1.1.157). Catalysed by 3-hydroxybutyryl-CoA dehydrogenase: U0035_17530.
  Acetoacetyl-CoA => Acetyl-CoA. 2 Acetyl-CoA <=> CoA + Acetoacetyl-CoA (R00238, EC 2.3.1.16, 2.3.1.9). Catalysed by acetyl-CoA C-acetyltransferase: U0035_04630; acetyl-CoA acyltransferase: U0035_16355.
  3-Sulfocatechol => 2-Hydroxymuconate. 3-Sulfocatechol + Oxygen + H2O <=> 2-Hydroxymuconate + Sulfite (R07795, EC 1.13.11.2). Catalysed by catechol 2,3-dioxygenase: U0035_21585.
